Organism: Streptomyces tateyamensis. Proteins placed by automatic annotation (unreviewed entries).

Member: assimilatory sulfite reductase (ferredoxin) (EC 1.8.7.1). Genes: C7C46_20050 (A0A2V4ND08)
  hydrogen sulfide + 6 oxidized [2Fe-2S]-[ferredoxin] + 3 H2O = sulfite + 6 reduced [2Fe-2S]-[ferredoxin] + 7 H(+) [RHEA:23132]

Pathway: nitrate reduction (assimilation) (nitrogen metabolism) in Streptomyces tateyamensis.
